LOC103327589 targets
Prunus mume, PlantRegMap

Product: trihelix transcription factor ASIL2
Method: promoter scan with the factor's binding motif, no further support

Genes with the motif in their promoter (229):
LOC103318784, LOC103319123, LOC103319163, LOC103319172, LOC103319355, LOC103319434, LOC103319848, LOC103319885, LOC103319891, LOC103320331, LOC103320451, LOC103320634, LOC103320807, LOC103320820, LOC103320898, LOC103320936, LOC103320962, LOC103320991, LOC103321369, LOC103321524, LOC103322055, LOC103322115, LOC103322165, LOC103322186, LOC103322242,
LOC103322360, LOC103322459, LOC103322732, LOC103322736, LOC103322772, LOC103322833, LOC103322846, LOC103322862, LOC103323009, LOC103323059, LOC103323383, LOC103323435, LOC103323476, LOC103324173, LOC103324211, LOC103324277, LOC103324343, LOC103324489, LOC103324533, LOC103324554, LOC103324557, LOC103324926, LOC103325218, LOC103325387, LOC103325648,
LOC103325719, LOC103325773, LOC103325788, LOC103325814, LOC103325989, LOC103326268, LOC103326495, LOC103326522, LOC103326523, LOC103326580, LOC103326676, LOC103326872, LOC103327054, LOC103327441, LOC103327485, LOC103327490, LOC103327776, LOC103327997, LOC103328210, LOC103328284, LOC103328338, LOC103328510, LOC103328748, LOC103329378, LOC103329439,
LOC103329480, LOC103329491, LOC103329793, LOC103329846, LOC103329879, LOC103329998, LOC103330076, LOC103330157, LOC103330221, LOC103330224, LOC103330251, LOC103330258, LOC103330574, LOC103330691, LOC103330726, LOC103331130, LOC103331188, LOC103331201, LOC103331224, LOC103331231, LOC103331236, LOC103331288, LOC103331482, LOC103331709, LOC103332007,
LOC103332088, LOC103332237, LOC103332541, LOC103332674, LOC103332774, LOC103332903, LOC103333004, LOC103333124, LOC103333308, LOC103333461, LOC103333671, LOC103333894, LOC103334162, LOC103334165, LOC103334215, LOC103334342, LOC103334617, LOC103334646, LOC103334902, LOC103335019, LOC103335080, LOC103335216, LOC103335230, LOC103335242, LOC103335263,
LOC103335454, LOC103335493, LOC103335641, LOC103335805, LOC103335994, LOC103336023, LOC103336312, LOC103336442, LOC103336443, LOC103336470, LOC103336672, LOC103336712, LOC103336853, LOC103337155, LOC103337156, LOC103337224, LOC103337290, LOC103337339, LOC103337454, LOC103337518, LOC103337742, LOC103337971, LOC103338028, LOC103338100, LOC103338224,
LOC103338240, LOC103338332, LOC103338445, LOC103338517, LOC103338547, LOC103338565, LOC103338721, LOC103338745, LOC103338990, LOC103339107, LOC103339243, LOC103339691, LOC103339883, LOC103340013, LOC103340250, LOC103340675, LOC103341080, LOC103341142, LOC103341187, LOC103341493, LOC103341579, LOC103341580, LOC103341587, LOC103341588, LOC103341652,
LOC103341788, LOC103341975, LOC103342023, LOC103342079, LOC103342094, LOC103342272, LOC103342316, LOC103342412, LOC103342455, LOC103342460, LOC103342497, LOC103342674, LOC103342788, LOC103342791, LOC103342936, LOC103342963, LOC103343293, LOC103343375, LOC103343971, LOC103344026, LOC103344082, LOC103344328, LOC107880099, LOC107880133, LOC107880234,
LOC107880261, LOC107880496, LOC107880513, LOC107880645, LOC107880687, LOC107880714, LOC107880733, LOC107880734, LOC107880751, LOC107880991, LOC107881099, LOC107881166, LOC107881215, LOC107881335, LOC107881337, LOC107881426, LOC107881429, LOC107881465, LOC107881713, LOC107881749, LOC107881882, LOC107881904, LOC107881911, LOC107882079, LOC107882097,
TRNAE-UUC, TRNAP-UGG, TRNAR-ACG, TRNAS-AGA
